MapMan bin: Coenzyme metabolism > iron-sulfur cluster assembly machinery > cytosolic CIA system > transfer phase > assembly factor (CIA1)
Species: Ananas comosus
Database: MapMan bin assignment (PLAZA 5.0)
Identifier: 7.11.3.2.1
Parent bin: Coenzyme metabolism > iron-sulfur cluster assembly machinery > cytosolic CIA system > transfer phase

Genes assigned to this bin (1):
- Aco013774
